Urea cycle in Afipia broomeae ATCC 49717

Class: Nitrogen metabolism. Proteins placed by automatic annotation (unreviewed entries).

Sub-pathway: L-ornithine and urea from L-arginine
Step 1 of 1: arginase (EC 3.5.3.1). Genes: HMPREF9695_02845 (K8P1F5)
  L-arginine + H2O = urea + L-ornithine [RHEA:20569]
